eciYali_batch (ecModels, model): Reactions with no subsystem (part 7 of 9)
Organism: Yarrowia lipolytica CLIB122
1820 reactions and 781 genes.

- L-serine [cytoplasm] → L-serine [endoplasmic reticulum membrane]. L-serine transport, cytoplasm-ER membrane, no gene assigned. Modeling reaction required for intercellular transport, gene unknown
- L-serine [endoplasmic reticulum membrane] → L-serine [cytoplasm]. L-serine transport, cytoplasm-ER membrane (reversible), no gene assigned. Modeling reaction required for intercellular transport, gene unknown
- H+ [cytoplasm] + L-serine [cytoplasm] → H+ [extracellular] + L-serine [extracellular]. L-serine transport (reversible), encoded by YALI0B16522g or YALI0B19492g or YALI0B19800g or YALI0C00451g or YALI0C09889g or YALI0C17237g or YALI0D15422g or YALI0E10219g or YALI0E20713g or YALI0F19866g. Reaction included due to orthology with S. cerevisiae gene, added by getModelFromHomology
- H+ [extracellular] + L-threonine [extracellular] → H+ [cytoplasm] + L-threonine [cytoplasm]. L-threonine transport, encoded by YALI0B16522g or YALI0B19492g or YALI0B19800g or YALI0C09889g or YALI0C17237g or YALI0E10219g or YALI0F19866g. Reaction included due to orthology and bidirectional BLAST with S. cerevisiae gene, added by getModelFromHomology
- L-threonine [cytoplasm] → L-threonine [mitochondrion]. threonine transport, no gene assigned. Modeling reaction required for intercellular transport, gene unknown
- H+ [cytoplasm] + L-threonine [cytoplasm] → H+ [extracellular] + L-threonine [extracellular]. L-threonine transport (reversible), encoded by YALI0B16522g or YALI0B19492g or YALI0B19800g or YALI0C09889g or YALI0C17237g or YALI0E10219g or YALI0F19866g. Reaction included due to orthology and bidirectional BLAST with S. cerevisiae gene, added by getModelFromHomology
- H+ [extracellular] + L-tryptophan [extracellular] → H+ [cytoplasm] + L-tryptophan [cytoplasm]. L-tryptophan transport, encoded by YALI0B16522g or YALI0B19492g or YALI0B19800g or YALI0C09889g or YALI0C17237g or YALI0E10219g or YALI0F19866g. Reaction included due to orthology and bidirectional BLAST with S. cerevisiae gene, added by getModelFromHomology
- L-tryptophan [cytoplasm] → L-tryptophan [mitochondrion]. tryptophan transport, no gene assigned. Modeling reaction required for intercellular transport, gene unknown
- H+ [cytoplasm] + L-tryptophan [cytoplasm] → H+ [extracellular] + L-tryptophan [extracellular]. L-tryptophan transport (reversible), encoded by YALI0B16522g or YALI0B19492g or YALI0B19800g or YALI0C09889g or YALI0C17237g or YALI0E10219g or YALI0F19866g. Reaction included due to orthology and bidirectional BLAST with S. cerevisiae gene, added by getModelFromHomology
- H+ [vacuole] + L-tyrosine [cytoplasm] → H+ [cytoplasm] + L-tyrosine [vacuole]. L-tyrosine transport, encoded by YALI0F30063g. Reaction included due to orthology and bidirectional BLAST with S. cerevisiae gene, added by getModelFromHomology
- H+ [extracellular] + L-tyrosine [extracellular] → H+ [cytoplasm] + L-tyrosine [cytoplasm]. L-tyrosine transport, encoded by YALI0B16522g or YALI0B19492g or YALI0B19800g or YALI0C09889g or YALI0C17237g or YALI0E10219g or YALI0F19866g. Reaction included due to orthology and bidirectional BLAST with S. cerevisiae gene, added by getModelFromHomology
- L-tyrosine [cytoplasm] → L-tyrosine [mitochondrion]. tyrosine transport, no gene assigned. Modeling reaction required for intercellular transport, gene unknown
- L-tyrosine [cytoplasm] → L-tyrosine [peroxisome]. tyrosine transport, no gene assigned. Modeling reaction required for intercellular transport, gene unknown
- L-tyrosine [peroxisome] → L-tyrosine [cytoplasm]. tyrosine transport (reversible), no gene assigned. Modeling reaction required for intercellular transport, gene unknown
- H+ [cytoplasm] + L-tyrosine [cytoplasm] → H+ [extracellular] + L-tyrosine [extracellular]. L-tyrosine transport (reversible), encoded by YALI0B16522g or YALI0B19492g or YALI0B19800g or YALI0C09889g or YALI0C17237g or YALI0E10219g or YALI0F19866g. Reaction included due to orthology and bidirectional BLAST with S. cerevisiae gene, added by getModelFromHomology
- H+ [extracellular] + L-valine [extracellular] → H+ [cytoplasm] + L-valine [cytoplasm]. L-valine transport, encoded by YALI0B16522g or YALI0B19492g or YALI0B19800g or YALI0C09889g or YALI0C17237g or YALI0E10219g or YALI0F19866g. Reaction included due to orthology and bidirectional BLAST with S. cerevisiae gene, added by getModelFromHomology
- L-valine [cytoplasm] → L-valine [mitochondrion]. valine transport, no gene assigned. Modeling reaction required for intercellular transport, gene unknown
- L-valine [mitochondrion] → L-valine [cytoplasm]. valine transport (reversible), no gene assigned. Modeling reaction required for intercellular transport, gene unknown
- H+ [cytoplasm] + L-valine [cytoplasm] → H+ [extracellular] + L-valine [extracellular]. L-valine transport (reversible), encoded by YALI0B16522g or YALI0B19492g or YALI0B19800g or YALI0C09889g or YALI0C17237g or YALI0E10219g or YALI0F19866g. Reaction included due to orthology and bidirectional BLAST with S. cerevisiae gene, added by getModelFromHomology
- nicotinate [extracellular] → nicotinate [cytoplasm]. nicotinate transport, encoded by YALI0F21109g or YALI0E27247g or YALI0F19536g or YALI0C08569g or YALI0D10043g or YALI0F28193g or YALI0E20273g or YALI0D12100g or YALI0C02783g or YALI0E20471g or YALI0F05984g or YALI0F28369g. Reaction curated in iYali4.0
- nicotinate [cytoplasm] → nicotinate [extracellular]. nicotinate transport (reversible), encoded by YALI0F21109g or YALI0E27247g or YALI0F19536g or YALI0C08569g or YALI0D10043g or YALI0F28193g or YALI0E20273g or YALI0D12100g or YALI0C02783g or YALI0E20471g or YALI0F05984g or YALI0F28369g. Reaction curated in iYali4.0
- stearate [cytoplasm] → stearate [peroxisome]. octadecanoate (n-C18:0) transport, no gene assigned. Modeling reaction required for intercellular transport, gene unknown
- stearate [peroxisome] → stearate [cytoplasm]. octadecanoate (n-C18:0) transport (reversible), no gene assigned. Modeling reaction required for intercellular transport, gene unknown
- stearate [cytoplasm] → stearate [endoplasmic reticulum membrane]. stearate transport, cytoplasm-ER membrane, no gene assigned. Modeling reaction required for intercellular transport, gene unknown
- stearate [endoplasmic reticulum membrane] → stearate [cytoplasm]. stearate transport, cytoplasm-ER membrane (reversible), no gene assigned. Modeling reaction required for intercellular transport, gene unknown
- stearate [cytoplasm] → stearate [lipid particle]. octadecanoate (n-C18:0) transport, cytoplasm-lipid particle, no gene assigned. Modeling reaction required for intercellular transport, gene unknown
- stearate [lipid particle] → stearate [cytoplasm]. octadecanoate (n-C18:0) transport, cytoplasm-lipid particle (reversible), no gene assigned. Modeling reaction required for intercellular transport, gene unknown
- stearate [cytoplasm] → stearate [extracellular]. octadecanoate (n-C18:0) transport (reversible), no gene assigned. Modeling reaction required for intercellular transport, gene unknown
- stearate [extracellular] → stearate [cytoplasm]. octadecanoate (n-C18:0) transport, no gene assigned. Modeling reaction required for intercellular transport, gene unknown
- stearate [cytoplasm] → stearate [cell envelope]. stearate transport, cell envelope-cytoplasm (reversible), no gene assigned. Modeling reaction required for intercellular transport, gene unknown
- stearate [cell envelope] → stearate [cytoplasm]. stearate transport, cell envelope-cytoplasm, no gene assigned. Modeling reaction required for intercellular transport, gene unknown
- stearate [cytoplasm] → stearate [mitochondrial membrane]. stearate transport, mitochondrial membrane-cytoplasm (reversible), no gene assigned. Modeling reaction required for intercellular transport, gene unknown
- stearate [mitochondrial membrane] → stearate [cytoplasm]. stearate transport, mitochondrial membrane-cytoplasm, no gene assigned. Modeling reaction required for intercellular transport, gene unknown
- H+ [extracellular] + (R)-pantothenate [extracellular] → (R)-pantothenate [cytoplasm] + H+ [cytoplasm]. pantothenate transport, encoded by YALI0F06842g. Reaction included due to bidirectional BLAST with S. cerevisiae gene, added by getModelFromHomology
- (R)-pantothenate [cytoplasm] + H+ [cytoplasm] → H+ [extracellular] + (R)-pantothenate [extracellular]. pantothenate transport (reversible), encoded by YALI0F06842g. Reaction included due to bidirectional BLAST with S. cerevisiae gene, added by getModelFromHomology
- pentaprenyl diphosphate [cytoplasm] → pentaprenyl diphosphate [mitochondrion]. pentaprenyl diphosphate transport, no gene assigned. Modeling reaction required for intercellular transport, gene unknown
- pentaprenyl diphosphate [mitochondrion] → pentaprenyl diphosphate [cytoplasm]. pentaprenyl diphosphate transport (reversible), no gene assigned. Modeling reaction required for intercellular transport, gene unknown
- H+ [extracellular] + potassium [extracellular] → H+ [cytoplasm] + potassium [cytoplasm]. potassium transport, encoded by YALI0B17864g. Reaction included due to orthology and bidirectional BLAST with S. cerevisiae gene, added by getModelFromHomology
- H+ [cytoplasm] + potassium [cytoplasm] → H+ [extracellular] + potassium [extracellular]. potassium transport (reversible), encoded by YALI0B17864g. Reaction included due to orthology and bidirectional BLAST with S. cerevisiae gene, added by getModelFromHomology
- H+ [cytoplasm] + putrescine [extracellular] → H+ [extracellular] + putrescine [cytoplasm]. putrescine transport, encoded by YALI0A15576g or YALI0F07062g. Reaction included due to orthology with S. cerevisiae gene, added by getModelFromHomology
- H+ [vacuole] + putrescine [cytoplasm] → H+ [cytoplasm] + putrescine [vacuole]. putrescine transport, encoded by YALI0A15576g or YALI0F07062g. Reaction included due to orthology with S. cerevisiae gene, added by getModelFromHomology
- H+ [cytoplasm] + putrescine [vacuole] → H+ [vacuole] + putrescine [cytoplasm]. putrescine transport (reversible), encoded by YALI0A15576g or YALI0F07062g. Reaction included due to orthology with S. cerevisiae gene, added by getModelFromHomology
- H+ [extracellular] + putrescine [cytoplasm] → H+ [cytoplasm] + putrescine [extracellular]. putrescine transport (reversible), encoded by YALI0A15576g or YALI0F07062g. Reaction included due to orthology with S. cerevisiae gene, added by getModelFromHomology
- H+ [extracellular] + pyridoxine [extracellular] → H+ [cytoplasm] + pyridoxine [cytoplasm]. pyridoxine symport, encoded by YALI0D07392g. Reaction included due to orthology with S. cerevisiae gene, added by getModelFromHomology
- H+ [cytoplasm] + pyridoxine [cytoplasm] → H+ [extracellular] + pyridoxine [extracellular]. pyridoxine symport (reversible), encoded by YALI0D07392g. Reaction included due to orthology with S. cerevisiae gene, added by getModelFromHomology
- H+ [cytoplasm] + spermidine [extracellular] → H+ [extracellular] + spermidine [cytoplasm]. spermidine transport, encoded by YALI0A15576g or YALI0B04202g or YALI0B16522g or YALI0B19492g or YALI0B19800g or YALI0C07678g or YALI0C09889g or YALI0C15807g or YALI0C17237g or YALI0E10219g or YALI0F07062g or YALI0F19866g. Reaction included due to orthology with S. cerevisiae gene, added by getModelFromHomology
- H+ [vacuole] + spermidine [cytoplasm] → H+ [cytoplasm] + spermidine [vacuole]. spermidine transport, encoded by YALI0A15576g or YALI0F07062g. Reaction included due to orthology with S. cerevisiae gene, added by getModelFromHomology
- H+ [cytoplasm] + spermidine [vacuole] → H+ [vacuole] + spermidine [cytoplasm]. spermidine transport (reversible), encoded by YALI0A15576g or YALI0F07062g. Reaction included due to orthology with S. cerevisiae gene, added by getModelFromHomology
- H+ [extracellular] + spermidine [cytoplasm] → H+ [cytoplasm] + spermidine [extracellular]. spermidine transport (reversible), encoded by YALI0A15576g or YALI0B04202g or YALI0B16522g or YALI0B19492g or YALI0B19800g or YALI0C07678g or YALI0C09889g or YALI0C15807g or YALI0C17237g or YALI0E10219g or YALI0F07062g or YALI0F19866g. Reaction included due to orthology with S. cerevisiae gene, added by getModelFromHomology
- H+ [cytoplasm] + spermine [extracellular] → H+ [extracellular] + spermine [cytoplasm]. spermine transport, encoded by YALI0A15576g or YALI0B21142g or YALI0F07062g. Reaction included due to orthology with S. cerevisiae gene, added by getModelFromHomology
- H+ [vacuole] + spermine [cytoplasm] → H+ [cytoplasm] + spermine [vacuole]. spermine transport, encoded by YALI0A15576g or YALI0B21142g or YALI0F07062g. Reaction included due to orthology with S. cerevisiae gene, added by getModelFromHomology
- H+ [cytoplasm] + spermine [vacuole] → H+ [vacuole] + spermine [cytoplasm]. spermine transport (reversible), encoded by YALI0A15576g or YALI0B21142g or YALI0F07062g. Reaction included due to orthology with S. cerevisiae gene, added by getModelFromHomology
- H+ [extracellular] + spermine [cytoplasm] → H+ [cytoplasm] + spermine [extracellular]. spermine transport (reversible), encoded by YALI0A15576g or YALI0B21142g or YALI0F07062g. Reaction included due to orthology with S. cerevisiae gene, added by getModelFromHomology
- taurine [cytoplasm] → taurine [extracellular]. taurine transport, no gene assigned. Modeling reaction required for intercellular transport, gene unknown
- taurine [extracellular] → taurine [cytoplasm]. taurine transport (reversible), no gene assigned. Modeling reaction required for intercellular transport, gene unknown
- 2 H+ [extracellular] + urea [extracellular] → 2 H+ [cytoplasm] + urea [cytoplasm]. urea transport, encoded by YALI0B04202g or YALI0C15807g. Reaction included due to orthology and bidirectional BLAST with S. cerevisiae gene, added by getModelFromHomology
- 2 H+ [cytoplasm] + urea [cytoplasm] → 2 H+ [extracellular] + urea [extracellular]. urea transport (reversible), encoded by YALI0B04202g or YALI0C15807g. Reaction included due to orthology and bidirectional BLAST with S. cerevisiae gene, added by getModelFromHomology
- (1-3)-beta-D-glucan [cell envelope] → (1-3)-beta-D-glucan [cytoplasm]. (1-3)-beta-D-glucan transport, no gene assigned. Modeling reaction required for intercellular transport, gene unknown
- 0.406881 chitin + 0.00320064 trehalose + 0.441588 (1-3)-beta-D-glucan + 0.110422 mannan → carbohydrate in the cytoplasm. carbohydrate pseudoreaction, no gene assigned.
- (1-3)-beta-D-glucan [cytoplasm] → (1-3)-beta-D-glucan [cell envelope]. (1-3)-beta-D-glucan transport (reversible), no gene assigned. Modeling reaction required for intercellular transport, gene unknown
- 1D-myo-inositol 1-phosphate [endoplasmic reticulum] → 1D-myo-inositol 1-phosphate [cytoplasm]. 1D-myo-inositol 1-phosphate transport, no gene assigned. Modeling reaction required for intercellular transport, gene unknown
- 1D-myo-inositol 1-phosphate [cytoplasm] → 1D-myo-inositol 1-phosphate [endoplasmic reticulum]. 1D-myo-inositol 1-phosphate transport (reversible), no gene assigned. Modeling reaction required for intercellular transport, gene unknown
- 7-phospho-2-dehydro-3-deoxy-D-arabino-heptonic acid [cytoplasm] → 7-phospho-2-dehydro-3-deoxy-D-arabino-heptonic acid [mitochondrion]. 2-dehydro-3-deoxy-D-arabino-heptonate7-phohsphate transport, no gene assigned. Modeling reaction required for intercellular transport, gene unknown
- 7-phospho-2-dehydro-3-deoxy-D-arabino-heptonic acid [mitochondrion] → 7-phospho-2-dehydro-3-deoxy-D-arabino-heptonic acid [cytoplasm]. 2-dehydro-3-deoxy-D-arabino-heptonate7-phohsphate transport (reversible), no gene assigned. Modeling reaction required for intercellular transport, gene unknown
- 2-dehydropantoate [cytoplasm] → 2-dehydropantoate [mitochondrion]. 2-dehydropantoate transport, no gene assigned. Modeling reaction required for intercellular transport, gene unknown
- 2-dehydropantoate [mitochondrion] → 2-dehydropantoate [cytoplasm]. 2-dehydropantoate transport (reversible), no gene assigned. Modeling reaction required for intercellular transport, gene unknown
- 2-isopropylmalate [cytoplasm] → 2-isopropylmalate [extracellular]. 2-isopropylmalate transport, no gene assigned. Modeling reaction required for intercellular transport, gene unknown
- 2-isopropylmalate [extracellular] → 2-isopropylmalate [cytoplasm]. 2-isopropylmalate transport (reversible), no gene assigned. Modeling reaction required for intercellular transport, gene unknown
- 2-isopropylmalate [cytoplasm] → 2-isopropylmalate [mitochondrion]. 2-isopropylmalate transport, no gene assigned. Modeling reaction required for intercellular transport, gene unknown
- 2-isopropylmalate [mitochondrion] → 2-isopropylmalate [cytoplasm]. 2-isopropylmalate transport (reversible), no gene assigned. Modeling reaction required for intercellular transport, gene unknown
- 2-methylbutanol [cytoplasm] → 2-methylbutanol [extracellular]. 2-methyl-1-butanol transport, no gene assigned. Modeling reaction required for intercellular transport, gene unknown
- 2-methylbutanol [extracellular] → 2-methylbutanol [cytoplasm]. 2-methyl-1-butanol transport (reversible), no gene assigned. Modeling reaction required for intercellular transport, gene unknown
- 2-methylbutanol [cytoplasm] → 2-methylbutanol [mitochondrion]. 2-methyl-1-butanol transport, no gene assigned. Modeling reaction required for intercellular transport, gene unknown
- 2-methylbutanol [mitochondrion] → 2-methylbutanol [cytoplasm]. 2-methyl-1-butanol transport (reversible), no gene assigned. Modeling reaction required for intercellular transport, gene unknown
- 2-methylbutanal [cytoplasm] → 2-methylbutanal [extracellular]. 2-methylbutanal transport, no gene assigned. Modeling reaction required for intercellular transport, gene unknown
- 2-methylbutanal [extracellular] → 2-methylbutanal [cytoplasm]. 2-methylbutanal transport (reversible), no gene assigned. Modeling reaction required for intercellular transport, gene unknown
- 2-methylbutanal [cytoplasm] → 2-methylbutanal [mitochondrion]. 2-methylbutanal transport, no gene assigned. Modeling reaction required for intercellular transport, gene unknown
- 2-methylbutanal [mitochondrion] → 2-methylbutanal [cytoplasm]. 2-methylbutanal transport (reversible), no gene assigned. Modeling reaction required for intercellular transport, gene unknown
- isobutyraldehyde [cytoplasm] → isobutyraldehyde [extracellular]. 2-methylpropanal transport, no gene assigned. Modeling reaction required for intercellular transport, gene unknown
- isobutyraldehyde [extracellular] → isobutyraldehyde [cytoplasm]. 2-methylpropanal transport (reversible), no gene assigned. Modeling reaction required for intercellular transport, gene unknown
- isobutyraldehyde [cytoplasm] → isobutyraldehyde [mitochondrion]. 2-methylpropanal transport, no gene assigned. Modeling reaction required for intercellular transport, gene unknown
- isobutyraldehyde [mitochondrion] → isobutyraldehyde [cytoplasm]. 2-methylpropanal transport (reversible), no gene assigned. Modeling reaction required for intercellular transport, gene unknown
- 2-oxobutanoate [cytoplasm] → 2-oxobutanoate [mitochondrion]. 2-oxobutanoate transporter, no gene assigned. Modeling reaction required for intercellular transport, gene unknown
- 2-oxobutanoate [mitochondrion] → 2-oxobutanoate [cytoplasm]. 2-oxobutanoate transporter (reversible), no gene assigned. Modeling reaction required for intercellular transport, gene unknown
- 2-phenylethanol [extracellular] → 2-phenylethanol [cytoplasm]. 2-phenylethanol transport, no gene assigned. Modeling reaction required for intercellular transport, gene unknown
- 2-phenylethanol [cytoplasm] → 2-phenylethanol [extracellular]. 2-phenylethanol transport (reversible), no gene assigned. Modeling reaction required for intercellular transport, gene unknown
- 2-phenylethanol [cytoplasm] → 2-phenylethanol [mitochondrion]. 2-phenylethanol transport (reversible), no gene assigned. Modeling reaction required for intercellular transport, gene unknown
- 2-phenylethanol [mitochondrion] → 2-phenylethanol [cytoplasm]. 2-phenylethanol transport, no gene assigned. Modeling reaction required for intercellular transport, gene unknown
- (2S)-2-isopropyl-3-oxosuccinate [cytoplasm] → (2S)-2-isopropyl-3-oxosuccinate [mitochondrion]. 3-carboxy-4-methyl-2-oxopentanoate transport, no gene assigned. Modeling reaction required for intercellular transport, gene unknown
- (2S)-2-isopropyl-3-oxosuccinate [mitochondrion] → (2S)-2-isopropyl-3-oxosuccinate [cytoplasm]. 3-carboxy-4-methyl-2-oxopentanoate transport (reversible), no gene assigned. Modeling reaction required for intercellular transport, gene unknown
- (S)-3-methyl-2-oxopentanoate [cytoplasm] → (S)-3-methyl-2-oxopentanoate [mitochondrion]. 3-methyl-2-oxopentanoate transport, no gene assigned. Modeling reaction required for intercellular transport, gene unknown
- (S)-3-methyl-2-oxopentanoate [mitochondrion] → (S)-3-methyl-2-oxopentanoate [cytoplasm]. 3-methyl-2-oxopentanoate transport (reversible), no gene assigned. Modeling reaction required for intercellular transport, gene unknown
- 3-methylbutanal [cytoplasm] → 3-methylbutanal [extracellular]. 3-methylbutanal transport, no gene assigned. Modeling reaction required for intercellular transport, gene unknown
- 3-methylbutanal [extracellular] → 3-methylbutanal [cytoplasm]. 3-methylbutanal transport (reversible), no gene assigned. Modeling reaction required for intercellular transport, gene unknown
- 3-methylbutanal [cytoplasm] → 3-methylbutanal [mitochondrion]. 3-methylbutanal transport, no gene assigned. Modeling reaction required for intercellular transport, gene unknown
- 3-methylbutanal [mitochondrion] → 3-methylbutanal [cytoplasm]. 3-methylbutanal transport (reversible), no gene assigned. Modeling reaction required for intercellular transport, gene unknown
- 3-hexaprenyl-4-hydroxybenzoic acid [cytoplasm] → 3-hexaprenyl-4-hydroxybenzoic acid [mitochondrion]. 3-octaprenyl-4-hydroxybenzoate transport, no gene assigned. Modeling reaction required for intercellular transport, gene unknown
- 3-hexaprenyl-4-hydroxybenzoic acid [mitochondrion] → 3-hexaprenyl-4-hydroxybenzoic acid [cytoplasm]. 3-octaprenyl-4-hydroxybenzoate transport (reversible), no gene assigned. Modeling reaction required for intercellular transport, gene unknown
- 4-hydroxy-2-oxoglutarate [cytoplasm] → 4-hydroxy-2-oxoglutarate [mitochondrion]. 4-hydroxy-2-oxoglutarate transport, no gene assigned. Modeling reaction required for intercellular transport, gene unknown
- 4-hydroxy-2-oxoglutarate [mitochondrion] → 4-hydroxy-2-oxoglutarate [cytoplasm]. 4-hydroxy-2-oxoglutarate transport (reversible), no gene assigned. Modeling reaction required for intercellular transport, gene unknown
- 4-hydroxy-2-oxoglutarate [cytoplasm] → 4-hydroxy-2-oxoglutarate [peroxisome]. 4-hydroxy-2-oxoglutarate transport, no gene assigned. Modeling reaction required for intercellular transport, gene unknown
- 4-hydroxy-2-oxoglutarate [peroxisome] → 4-hydroxy-2-oxoglutarate [cytoplasm]. 4-hydroxy-2-oxoglutarate transport (reversible), no gene assigned. Modeling reaction required for intercellular transport, gene unknown
- 4-hydroxybenzoate [cytoplasm] → 4-hydroxybenzoate [mitochondrion]. 4-hydroxybenzoate transport, no gene assigned. Modeling reaction required for intercellular transport, gene unknown
- 4-hydroxybenzoate [mitochondrion] → 4-hydroxybenzoate [cytoplasm]. 4-hydroxybenzoate transport (reversible), no gene assigned. Modeling reaction required for intercellular transport, gene unknown
- 7,8-diaminononanoate [extracellular] → 7,8-diaminononanoate [cytoplasm]. 7,8-diaminononanoate transport, no gene assigned. Modeling reaction required for intercellular transport, gene unknown
- 7,8-diaminononanoate [cytoplasm] → 7,8-diaminononanoate [extracellular]. 7,8-diaminononanoate transport (reversible), no gene assigned. Modeling reaction required for intercellular transport, gene unknown
- acetaldehyde [mitochondrion] → acetaldehyde [cytoplasm]. acetaldehyde transport, no gene assigned. Modeling reaction required for intercellular transport, gene unknown
- acetaldehyde [cytoplasm] → acetaldehyde [mitochondrion]. acetaldehyde transport (reversible), no gene assigned. Modeling reaction required for intercellular transport, gene unknown
- acetaldehyde [cytoplasm] → acetaldehyde [extracellular]. acetaldehyde transport (reversible), no gene assigned. Modeling reaction required for intercellular transport, gene unknown
- acetaldehyde [extracellular] → acetaldehyde [cytoplasm]. acetaldehyde transport, no gene assigned. Modeling reaction required for intercellular transport, gene unknown
- acetyl-CoA [cytoplasm] → acetyl-CoA [nucleus]. acetyl-CoA transport, no gene assigned. Modeling reaction required for intercellular transport, gene unknown
- acetyl-CoA [nucleus] → acetyl-CoA [cytoplasm]. acetyl-CoA transport (reversible), no gene assigned. Modeling reaction required for intercellular transport, gene unknown
- ceramide-1 (C24) [Golgi] → ceramide-1 (C24) [endoplasmic reticulum]. ceramide transport, no gene assigned. Modeling reaction required for intercellular transport, gene unknown
- ceramide-1 (C24) [endoplasmic reticulum] → ceramide-1 (C24) [Golgi]. ceramide transport (reversible), no gene assigned. Modeling reaction required for intercellular transport, gene unknown
- ceramide-2 (C24) [Golgi] → ceramide-2 (C24) [endoplasmic reticulum]. ceramide transport, no gene assigned. Modeling reaction required for intercellular transport, gene unknown
- ceramide-2 (C24) [endoplasmic reticulum] → ceramide-2 (C24) [Golgi]. ceramide transport (reversible), no gene assigned. Modeling reaction required for intercellular transport, gene unknown
- ceramide-1 (C26) [Golgi] → ceramide-1 (C26) [endoplasmic reticulum]. ceramide transport, no gene assigned. Modeling reaction required for intercellular transport, gene unknown
- ceramide-1 (C26) [endoplasmic reticulum] → ceramide-1 (C26) [Golgi]. ceramide transport (reversible), no gene assigned. Modeling reaction required for intercellular transport, gene unknown
- ceramide-2 (C26) [Golgi] → ceramide-2 (C26) [endoplasmic reticulum]. ceramide transport, no gene assigned. Modeling reaction required for intercellular transport, gene unknown
- ceramide-2 (C26) [endoplasmic reticulum] → ceramide-2 (C26) [Golgi]. ceramide transport (reversible), no gene assigned. Modeling reaction required for intercellular transport, gene unknown
- D-arabinose [extracellular] → D-arabinose [cytoplasm]. D-arabinose transport, no gene assigned. Modeling reaction required for intercellular transport, gene unknown
- D-arabinose [cytoplasm] → D-arabinose [extracellular]. D-arabinose transport (reversible), no gene assigned. Modeling reaction required for intercellular transport, gene unknown
- D-erythrose 4-phosphate [cytoplasm] → D-erythrose 4-phosphate [mitochondrion]. D-erythrose 4-phosphate transport, no gene assigned. Modeling reaction required for intercellular transport, gene unknown
- D-erythrose 4-phosphate [mitochondrion] → D-erythrose 4-phosphate [cytoplasm]. D-erythrose 4-phosphate transport (reversible), no gene assigned. Modeling reaction required for intercellular transport, gene unknown
- D-glucitol [extracellular] → D-glucitol [cytoplasm]. D-sorbitol transport, no gene assigned. Modeling reaction required for intercellular transport, gene unknown
- D-glucitol [cytoplasm] → D-glucitol [extracellular]. D-sorbitol transport (reversible), no gene assigned. Modeling reaction required for intercellular transport, gene unknown
- D-xylose [extracellular] → D-xylose [cytoplasm]. D-xylose transport, no gene assigned. Modeling reaction required for intercellular transport, gene unknown
- D-xylose [cytoplasm] → D-xylose [extracellular]. D-xylose transport (reversible), no gene assigned. Modeling reaction required for intercellular transport, gene unknown
- deamido-NAD(+) [cytoplasm] → deamido-NAD(+) [nucleus]. deamino-NAD+ diffusion, no gene assigned. Modeling reaction required for intercellular transport, gene unknown
- deamido-NAD(+) [nucleus] → deamido-NAD(+) [cytoplasm]. deamino-NAD+ diffusion (reversible), no gene assigned. Modeling reaction required for intercellular transport, gene unknown
- dGDP [cytoplasm] → dGDP [nucleus]. dGDP transport, no gene assigned. Modeling reaction required for intercellular transport, gene unknown
- dGDP [nucleus] → dGDP [cytoplasm]. dGDP transport (reversible), no gene assigned. Modeling reaction required for intercellular transport, gene unknown
- dihydrofolic acid [cytoplasm] → dihydrofolic acid [mitochondrion]. dihydrofolate transport, no gene assigned. Modeling reaction required for intercellular transport, gene unknown
- dihydrofolic acid [mitochondrion] → dihydrofolic acid [cytoplasm]. dihydrofolate transport (reversible), no gene assigned. Modeling reaction required for intercellular transport, gene unknown
- 7,8-dihydropteroate [cytoplasm] → 7,8-dihydropteroate [mitochondrion]. dihydropteroate transport, no gene assigned. Modeling reaction required for intercellular transport, gene unknown
- 7,8-dihydropteroate [mitochondrion] → 7,8-dihydropteroate [cytoplasm]. dihydropteroate transport (reversible), no gene assigned. Modeling reaction required for intercellular transport, gene unknown
- dihydroxyacetone phosphate [mitochondrion] → dihydroxyacetone phosphate [cytoplasm]. dihydroxyacetone phosphate transport, no gene assigned. Modeling reaction required for intercellular transport, gene unknown
- dihydroxyacetone phosphate [cytoplasm] → dihydroxyacetone phosphate [endoplasmic reticulum membrane]. dihydroxyacetone phosphate transport, cytoplasm-ER membrane, no gene assigned. Modeling reaction required for intercellular transport, gene unknown
- dihydroxyacetone phosphate [endoplasmic reticulum membrane] → dihydroxyacetone phosphate [cytoplasm]. dihydroxyacetone phosphate transport, cytoplasm-ER membrane (reversible), no gene assigned. Modeling reaction required for intercellular transport, gene unknown
- dihydroxyacetone phosphate [cytoplasm] → dihydroxyacetone phosphate [lipid particle]. dihydroxyacetone phosphate transport, cytoplasm-lipid particle, no gene assigned. Modeling reaction required for intercellular transport, gene unknown
- dihydroxyacetone phosphate [lipid particle] → dihydroxyacetone phosphate [cytoplasm]. dihydroxyacetone phosphate transport, cytoplasm-lipid particle (reversible), no gene assigned. Modeling reaction required for intercellular transport, gene unknown
- dihydroxyacetone phosphate [cytoplasm] → dihydroxyacetone phosphate [mitochondrion]. dihydroxyacetone phosphate transport (reversible), no gene assigned. Modeling reaction required for intercellular transport, gene unknown
- dolichyl phosphate [cytoplasm] → dolichyl phosphate [endoplasmic reticulum]. dolichol phosphate transport, no gene assigned. Modeling reaction required for intercellular transport, gene unknown
- dolichyl phosphate [endoplasmic reticulum] → dolichyl phosphate [cytoplasm]. dolichol phosphate transport (reversible), no gene assigned. Modeling reaction required for intercellular transport, gene unknown
- dUDP [cytoplasm] → dUDP [nucleus]. dUDP diffusion, no gene assigned. Modeling reaction required for intercellular transport, gene unknown
- dUDP [nucleus] → dUDP [cytoplasm]. dUDP diffusion (reversible), no gene assigned. Modeling reaction required for intercellular transport, gene unknown
- dUMP [cytoplasm] → dUMP [nucleus]. dUMP transport, no gene assigned. Modeling reaction required for intercellular transport, gene unknown
- dUMP [nucleus] → dUMP [cytoplasm]. dUMP transport (reversible), no gene assigned. Modeling reaction required for intercellular transport, gene unknown
- ergosta-5,7,22,24(28)-tetraen-3beta-ol [cytoplasm] → ergosta-5,7,22,24(28)-tetraen-3beta-ol [endoplasmic reticulum]. ergosta-5,6,22,24,(28)-tetraen-3beta-ol transport, no gene assigned. Modeling reaction required for intercellular transport, gene unknown
- ergosta-5,7,22,24(28)-tetraen-3beta-ol [endoplasmic reticulum] → ergosta-5,7,22,24(28)-tetraen-3beta-ol [cytoplasm]. ergosta-5,6,22,24,(28)-tetraen-3beta-ol transport (reversible), no gene assigned. Modeling reaction required for intercellular transport, gene unknown
- ergosta-5,7,22,24(28)-tetraen-3beta-ol [cytoplasm] → ergosta-5,7,22,24(28)-tetraen-3beta-ol [extracellular]. ergosta-5,7,22,24(28)-tetraen-3beta-ol transport (reversible), no gene assigned. Modeling reaction required for intercellular transport, gene unknown
- ergosta-5,7,22,24(28)-tetraen-3beta-ol [extracellular] → ergosta-5,7,22,24(28)-tetraen-3beta-ol [cytoplasm]. ergosta-5,7,22,24(28)-tetraen-3beta-ol transport, no gene assigned. Modeling reaction required for intercellular transport, gene unknown
- farnesyl diphosphate [cytoplasm] → farnesyl diphosphate [mitochondrion]. farnesyl diphosphate transport, no gene assigned. Modeling reaction required for intercellular transport, gene unknown
- farnesyl diphosphate [mitochondrion] → farnesyl diphosphate [cytoplasm]. farnesyl diphosphate transport (reversible), no gene assigned. Modeling reaction required for intercellular transport, gene unknown
- decanoate [cytoplasm] → decanoate [peroxisome]. fatty acid transport, no gene assigned. Modeling reaction required for intercellular transport, gene unknown
- decanoate [peroxisome] → decanoate [cytoplasm]. fatty acid transport (reversible), no gene assigned. Modeling reaction required for intercellular transport, gene unknown
- decanoate [cytoplasm] → decanoate [extracellular]. decanoate (n-C10:0) transport (reversible), no gene assigned. Modeling reaction required for intercellular transport, gene unknown
- decanoate [extracellular] → decanoate [cytoplasm]. decanoate (n-C10:0) transport, no gene assigned. Modeling reaction required for intercellular transport, gene unknown
- laurate [cytoplasm] → laurate [peroxisome]. fatty acid transport, no gene assigned. Modeling reaction required for intercellular transport, gene unknown
- laurate [peroxisome] → laurate [cytoplasm]. fatty acid transport (reversible), no gene assigned. Modeling reaction required for intercellular transport, gene unknown
- laurate [cytoplasm] → laurate [endoplasmic reticulum membrane]. laurate transport, cytoplasm-ER membrane, no gene assigned. Modeling reaction required for intercellular transport, gene unknown
- laurate [endoplasmic reticulum membrane] → laurate [lipid particle]. laurate transport, ER membrane-lipid particle, no gene assigned. Modeling reaction required for intercellular transport, gene unknown